Organism: Robbsia andropogonis. Proteins placed by automatic annotation (unreviewed entries).

Sub-pathway: D-ribose 5-phosphate from beta-D-ribopyranose
Step 2 of 2: ribokinase (EC 2.7.1.15). Genes: rbsK (WM40_01830, A0A0F5K668)
  D-ribose + ATP = D-ribose 5-phosphate + ADP + H(+) [RHEA:13697]

Not placed at a step:
Member: deoxyribokinase (EC 2.7.1.229). Genes: deoK (WM40_14035, A0A0F5JYT5)
  2-deoxy-D-ribose + ATP = 2-deoxy-D-ribose 5-phosphate + ADP + H(+) [RHEA:30871]

Pathway: D-ribose degradation (carbohydrate metabolism) in Robbsia andropogonis.
